Chromatin organisation > nucleosome remodeling > ISWI chromatin remodeling complexes > ISWI-CRA complex > component ARID5
Aquilegia oxysepala, MapMan bin assignment (PLAZA 5.0)

Identifier: 12.4.2.3.2
Parent bin: Chromatin organisation > nucleosome remodeling > ISWI chromatin remodeling complexes > ISWI-CRA complex

Genes assigned to this bin (2):
- Aqoxy7G00940
- Aqoxy7G04168
